Organism: Mucilaginibacter achroorhodeus. Proteins placed by automatic annotation (unreviewed entries).

Sub-pathway: L-valine from pyruvate
Step 1 of 4: acetolactate synthase (EC 2.2.1.6). Genes: ilvN (FPZ42_01725, A0A563U9E5), ilvB (FPZ42_01720, A0A563U9L1)
  2 pyruvate + H(+) = (2S)-2-acetolactate + CO2 [RHEA:25249]
Step 3 of 4: dihydroxy-acid dehydratase (EC 4.2.1.9). Genes: ilvD (FPZ42_01715, A0A563U9E1)
  (2R,3R)-2,3-dihydroxy-3-methylpentanoate = (S)-3-methyl-2-oxopentanoate + H2O [RHEA:27694]
  (2R)-2,3-dihydroxy-3-methylbutanoate = 3-methyl-2-oxobutanoate + H2O [RHEA:24809]
Step 4 of 4: branched-chain-amino-acid transaminase (EC 2.6.1.42). Genes: FPZ42_13975 (A0A563TZS3)
  L-isoleucine + 2-oxoglutarate = (S)-3-methyl-2-oxopentanoate + L-glutamate [RHEA:24801]
  L-valine + 2-oxoglutarate = 3-methyl-2-oxobutanoate + L-glutamate [RHEA:24813]
  L-leucine + 2-oxoglutarate = 4-methyl-2-oxopentanoate + L-glutamate [RHEA:18321]

Not placed at a step:
Other members. Genes: ilvC (FPZ42_01730, A0A563U995)

Pathway: L-valine biosynthesis (amino-acid biosynthesis) in Mucilaginibacter achroorhodeus.
